Photosynthesis > photophosphorylation > chlororespiration > non-heme diiron quinol oxidase (PTOX)
Cardamine hirsuta, MapMan bin assignment (PLAZA 5.0)

Identifier: 1.1.8.2
Parent bin: Photosynthesis > photophosphorylation > chlororespiration

Genes assigned to this bin (1):
- CARHR229150
